Pathway: Streptomycin biosynthesis - Kordia sp. SMS9
KEGG pathway kos00521
Organism: Kordia sp. SMS9 (Prokaryotes > Bacteria > Bacteroidota > Kordia)
The steps and any description are KEGG's general ones. This genome's genes are matched to them by orthology.
Class: Metabolism > Biosynthesis of other secondary metabolites

Streptomycin is an aminocyclitol-aminoglycoside antibiotic produced by Streptomyces griseus. Streptomycin consists of aminocyclitol (streptidine), 6-deoxyhexose (streptose), and N-methyl-L-glucosamine moieties, which are formed by independent biosynthetic pathways. All of the moieties are derived from D-glucose. The streptidine moiety is synthesized via myo-inositol, which is then oxidized at C-1 and transaminated to give scyllo-inosamine. After phosphorylation, the compound is transamidinated by arginine. The same procedure is repeated at the C-3 position. The streptose moiety is made from D-glucose via a dTDP-glucose pathway. The exact biosynthetic route for the N-methyl-L-glucosamine moiety is unknown, though the biosynthetic gene cluster have been proposed.

dTDP-L-Rha biosynthesis, Glc-1P => dTDP-L-Rha (module M00793, complete in this genome):
(1) D-Glucose 1-phosphate => dTDP-glucose. dTTP + D-Glucose 1-phosphate <=> Diphosphate + dTDP-glucose (R02328, EC 2.7.7.24). Catalysed by glucose-1-phosphate thymidylyltransferase: glmU (KORDIASMS9_01266), rfbA (KORDIASMS9_01176).
(2) dTDP-glucose => dTDP-4-oxo-6-deoxy-D-glucose. dTDP-glucose <=> dTDP-4-oxo-6-deoxy-D-glucose + H2O (R06513, EC 4.2.1.46). Catalysed by dTDP-glucose 4,6-dehydratase: rfbB (KORDIASMS9_01175), arnA (KORDIASMS9_01207).
(3) dTDP-4-oxo-6-deoxy-D-glucose <=> dTDP-4-dehydro-beta-L-rhamnose (R06514, EC 5.1.3.13). Catalysed by dTDP-4-dehydrorhamnose 3,5-epimerase: rfbC (KORDIASMS9_01177).
(4) dTDP-4-dehydro-beta-L-rhamnose => dTDP-L-rhamnose. dTDP-L-rhamnose + NADP+ <=> dTDP-4-dehydro-beta-L-rhamnose + NADPH + H+ (R02777, EC 1.1.1.133). Catalysed by dTDP-4-dehydrorhamnose reductase: rmlD (KORDIASMS9_01178).

Further reactions:
  D-Glucose 1-phosphate <=> D-Glucose 6-phosphate (R08639, EC 5.4.2.2). Catalysed by phosphoglucomutase: pgcA (KORDIASMS9_04083).
  D-Glucose => D-Glucose 6-phosphate. ATP + D-Glucose <=> ADP + D-Glucose 6-phosphate (R00299, EC 2.7.1.2). Catalysed by glucokinase: glkA (KORDIASMS9_02978).

Compounds on the reference map, across all species:
D-Glucose; D-Glucose 6-phosphate; D-Glucose 1-phosphate; myo-Inositol; Streptomycin; dTDP-4-dehydro-beta-L-rhamnose; 2,4,6/3,5-Pentahydroxycyclohexanone; dTDP-glucose; Streptidine 6-phosphate; Streptomycin 6-phosphate; 1-Amino-1-deoxy-scyllo-inositol; Dihydrostreptomycin 6-phosphate; 1-Amino-1-deoxy-scyllo-inositol 4-phosphate; 1-Guanidino-1-deoxy-scyllo-inositol 4-phosphate; 1D-1-Guanidino-3-amino-1,3-dideoxy-scyllo-inositol; dTDP-L-rhamnose; dTDP-L-dihydrostreptose; 1D-myo-Inositol 3-phosphate; 1-Guanidino-1-deoxy-scyllo-inositol; 1D-1-Guanidino-1-deoxy-3-dehydro-scyllo-inositol; O-(1->4)-alpha-L-Dihydrostreptosyl-streptidine 6-phosphate; NDP-N-methyl-L-glucosamine; N1-Amidinostreptamine 6-phosphate; dTDP-4-oxo-6-deoxy-D-glucose

Modules complete in this genome:
  dTDP-L-Rha biosynthesis, Glc-1P => dTDP-L-Rha (M00793)

Related pathways:
  Polyketide sugar unit biosynthesis
